Lactococcus cremoris subsp. cremoris HP

Carbohydrate-active enzymes of this genome, by CAZy family (locus or protein name [GenBank protein]).
Taxonomy ID: 1295827
Lineage: cellular organisms; Bacteria; Bacillati; Bacillota; Bacilli; Lactobacillales; Streptococcaceae; Lactococcus; Lactococcus cremoris; Lactococcus cremoris subsp. cremoris
Glycoside Hydrolases (GH) in 29 proteins; GlycosylTransferases (GT) in 35 proteins; Carbohydrate Esterases (CE) in 3 proteins; Auxiliary Activitys (AA) in 1 proteins; Carbohydrate-Binding Modules (CBM) in 6 proteins

GH1 (5): LLHP_08510 [XJU39374.1]; LLHP_02435 [XJU40513.1]; LLHP_04660 [XJU40896.1]; LLHP_12845 (LacG) [XJU41327.1]; LLHP_00965 [XJU40249.1]
GH3 (1): LLHP_10285 [XJU39670.1]
GH5 (1): LLHP_05970 [XJU41118.1]
GH11 (1): LLHP_04880 [XJU40932.1]
GH13 (1): LLHP_09275 [XJU39510.1]
GH18+CBM5 (1): LLHP_10695 [XJU39735.1]
GH23 (1): LLHP_09830 [XJU39603.1]
GH25 (3): LLHP_01165 [XJU40286.1]; LLHP_06730 [XJU39054.1]; LLHP_06155 [XJU41152.1]
GH25+CBM50+CBM50 (2): LLHP_06685 [XJU39046.1]; LLHP_07095 [XJU39122.1]
GH31 (1): LLHP_09035 [XJU39470.1]
GH65 (1): LLHP_02515 [XJU40524.1]
GH73 (1): LLHP_10500 [XJU39711.1]
GH73+CBM50+CBM50+CBM50 (2): LLHP_01525 [XJU40349.1]; LLHP_10200 [XJU39654.1]
GH77 (2): LLHP_09310 (fragment) [XJU39515.1]; LLHP_09300 (fragment) [XJU39514.1]
GH113 (1): LLHP_05130 [XJU40974.1]
GH115 (1): LLHP_04920 [XJU40940.1]
GH170 (2): LLHP_06205 [XJU38959.1]; LLHP_00945 [XJU40245.1]
GHnc (1): LLHP_06760 [XJU39060.1]
GT2 (15): LLHP_05540 (fragment) [XJU41048.1]; LLHP_06125 [XJU41146.1]; LLHP_01100 [XJU40274.1]; LLHP_05545 (fragment) [XJU41049.1]; LLHP_01125 [XJU40279.1]; LLHP_07875 (fragment) [XJU39265.1]; LLHP_08140 [XJU39310.1]; LLHP_07880 (fragment) [XJU39266.1]; LLHP_11580 (fragment) [XJU39894.1]; LLHP_11585 [XJU39895.1]; LLHP_01110 [XJU40276.1]; LLHP_11540 [XJU39886.1]; LLHP_02760 [XJU40569.1]; LLHP_01080 [XJU40270.1]; LLHP_07405 [XJU39182.1]
GT4 (4): LLHP_01075 [XJU40269.1]; LLHP_11960 [XJU39960.1]; LLHP_08365 (fragment) [XJU39348.1]; LLHP_11955 [XJU39959.1]
GT5 (1): LLHP_09285 (GlgA) [XJU41255.1]
GT11 (1): LLHP_11575 [XJU39893.1]
GT28 (1): LLHP_04445 (MurG) [XJU40859.1]
GT35 (1): LLHP_09280 [XJU39511.1]
GT51 (3): LLHP_10190 [XJU39652.1]; LLHP_02255 [XJU40479.1]; LLHP_11805 [XJU39935.1]
GT101 (1): LLHP_08345 [XJU39345.1]
GT111+GT8 (1): LLHP_07855 [XJU39262.1]
GT113 (3): LLHP_08370 (fragment) [XJU39349.1]; LLHP_08375 (fragment) [XJU39350.1]; LLHP_01135 [XJU40281.1]
GT119 (2): LLHP_08005 [XJU39285.1]; LLHP_09445 [XJU39537.1]
GTnc (1): LLHP_01120 [XJU40278.1]
CE4 (2): LLHP_09375 [XJU39526.1]; LLHP_01620 [XJU40364.1]
CE9 (1): LLHP_05245 (NagA) [XJU40994.1]
AA10 (1): LLHP_10700 [XJU39736.1]
CBM48+GH13 (1): LLHP_00770 [XJU40214.1]